A KEGG organism pathway
Organism: Tupaia chinensis (Chinese tree shrew) (Eukaryotes > Animals > Mammals > Scandentia)
Derived from the reference map by orthology, which does not show that the pathway is active here.

Reaction sequence 1:
1. D-Glucose 1-phosphate => UDP-glucose. UTP + D-Glucose 1-phosphate <=> Diphosphate + UDP-glucose (R00289, EC 2.7.7.9). Catalysed by UTP--glucose-1-phosphate uridylyltransferase: UGP2 (102497956).
2. UDP-glucose => UDP-glucuronate. UDP-glucose + H2O + 2 NAD+ <=> UDP-glucuronate + 2 NADH + 2 H+ (R00286, EC 1.1.1.22). Catalysed by UDPglucose 6-dehydrogenase: UGDH (102490352).
3. UDP-glucuronate <=> beta-D-Glucuronoside. UDP-glucuronate + ROH <=> UDP + beta-D-Glucuronoside (R01383, EC 2.4.1.17). Catalysed by glucuronosyltransferase: 102470957, 102473539, 102474797, UGT1A8 (102475126), 102475216, 102476237, UGT1A1 (102477060), 102488293, 102496804, 102497785, 102498185, 102499014, 102500546, 102500959, 102501370, UGT2B17 (102501792), UGT2A1 (102502487), 106734159.
4. beta-D-Glucuronoside => D-Glucuronate. H2O + beta-D-Glucuronoside <=> D-Glucuronate + Alcohol (R01478, EC 3.2.1.31). Catalysed by beta-glucuronidase: GUSB (102474349); klotho: KL (102470766).
5. D-Glucuronate <=> L-Gulonate. L-Gulonate + NADP+ <=> D-Glucuronate + NADPH + H+ (R01481, EC 1.1.1.2). Catalysed by alcohol dehydrogenase (NADP+): AKR1A1 (102474258).
6. L-Gulonate <=> L-Gulono-1,4-lactone. L-Gulono-1,4-lactone + H2O <=> L-Gulonate (R02933, EC 3.1.1.17). Catalysed by gluconolactonase: RGN (102474325), 102479824.
7. L-Gulono-1,4-lactone => Ascorbate. L-Gulono-1,4-lactone + Oxygen <=> L-xylo-Hexulonolactone + Hydrogen peroxide (R03184, EC 1.1.3.8). Catalysed by L-gulonolactone oxidase: 102480281. Then: Ascorbate <=> L-xylo-Hexulonolactone (R00647). Non-enzymatic. Alternatively: L-Gulono-1,4-lactone + Oxygen <=> Ascorbate + Hydrogen peroxide (R10053, EC 1.1.3.8). Catalysed by L-gulonolactone oxidase: 102480281.

Further reactions:
* myo-Inositol => D-Glucuronate. myo-Inositol + Oxygen <=> D-Glucuronate + H2O (R01184, EC 1.13.99.1). Catalysed by inositol oxygenase: MIOX (102485511).
* L-Galactose => L-Galactono-1,4-lactone. L-Galactose + NAD+ <=> L-Galactono-1,4-lactone + NADH + H+ (R07675, EC 1.1.1.122). Catalysed by D-threo-aldose 1-dehydrogenase: HSD17B14 (102472628).
* UDP-glucuronate => D-Glucuronate. UDP-glucuronate + H2O <=> UDP + D-Glucuronate (R08615, EC 2.4.1.17). Catalysed by glucuronosyltransferase: 102470957, 102473539, 102474797, UGT1A8, 102475216, 102476237, UGT1A1, 102488293, 102496804, 102497785, 102498185, 102499014, 102500546, 102500959, 102501370, UGT2B17, UGT2A1, 106734159.
* D-Glucuronolactone <=> D-Glucarate. D-Glucuronolactone + NAD+ + 2 H2O <=> D-Glucarate + NADH + H+ (R02957, EC 1.2.1.3). Catalysed by aldehyde dehydrogenase (NAD+): ALDH3A2 (102467903), ALDH1B1 (102470232), ALDH16A1 (102489425), ALDH2 (102493360); aldehyde dehydrogenase family 9 member A1: ALDH9A1 (102490252); aldehyde dehydrogenase family 7 member A1: ALDH7A1 (102495542).
* 2,5-Dioxopentanoate <=> 2-Oxoglutarate. 2,5-Dioxopentanoate + NADP+ + H2O <=> 2-Oxoglutarate + NADPH + H+ (R00264, EC 1.2.1.3). Catalysed by aldehyde dehydrogenase (NAD+): ALDH3A2, ALDH1B1, ALDH16A1, ALDH2.

The pathway described above: Ascorbate and aldarate metabolism - Tupaia chinensis (Chinese tree shrew)
KEGG pathway tup00053
Class: Metabolism > Carbohydrate metabolism

Modules complete in this genome:
* Ascorbate biosynthesis, animals, glucose-1P => ascorbate (M00129)
